Organism: Beijerinckia indica subsp. indica ATCC 9039. Proteins placed by automatic annotation (unreviewed entries).

Sub-pathway: UDP from UMP (UMPK route)
Step 1 of 1: UMP kinase (EC 2.7.4.22). Genes: pyrH (Bind_0301, B2ID98)
  UMP + ATP = UDP + ADP [RHEA:24400]

Pathway: CTP biosynthesis via de novo pathway (pyrimidine metabolism) in Beijerinckia indica subsp. indica ATCC 9039.
